XMP biosynthesis via salvage pathway in Peribacillus muralis

Class: Purine metabolism. Proteins placed by automatic annotation (unreviewed entries).

Sub-pathway: XMP from xanthine
Step 1 of 1: xanthine phosphoribosyltransferase (EC 2.4.2.22). Genes: xpt (ABE28_013945, A0A1B3XQF9)
  XMP + diphosphate = xanthine + 5-phospho-alpha-D-ribose 1-diphosphate [RHEA:10800]
